Malonyl-CoA biosynthesis in Lodderomyces parapsilosis CDC317

Class: Lipid metabolism. Proteins placed by automatic annotation (unreviewed entries).

Sub-pathway: malonyl-CoA from acetyl-CoA
Step 1 of 1: biotin carboxylase (EC 6.3.4.14); acetyl-CoA carboxylase (EC 6.4.1.2). Genes: CPAR2_804060 (G8BCJ0)
  N(6)-biotinyl-L-lysyl-[protein] + hydrogencarbonate + ATP = N(6)-carboxybiotinyl-L-lysyl-[protein] + ADP + phosphate + H(+) [RHEA:13501]
  hydrogencarbonate + acetyl-CoA + ATP = malonyl-CoA + ADP + phosphate + H(+) [RHEA:11308]
